Organism: Populus trichocarpa
Source: MapMan bin assignment (PLAZA 5.0)

Genes assigned to this bin (9):
- LOC18097816 (CDPK-related kinase 5)
- LOC7458918 (CDPK-related kinase 7)
- LOC7464312 (CDPK-related kinase 4)
- LOC7473562 (CDPK-related kinase 7)
- LOC7477958 (CDPK-related kinase 5)
- LOC7489723 (CDPK-related kinase 5)
- LOC7490012 (CDPK-related kinase 5)
- LOC7492803 (CDPK-related kinase 3)
- LOC7497283 (CDPK-related kinase 3)

MapMan bin: Protein modification > phosphorylation > CAMK protein kinase superfamily > protein kinase (CRK)
Identifier: 18.4.5.5
Parent bin: Protein modification > phosphorylation > CAMK protein kinase superfamily
